ecModel_batch (Yeast-Species-GEMs, ec_Zygosaccharomyces_rouxii_GEM): Reactions with no subsystem (part 14 of 17)
Organism: Zygosaccharomyces rouxii
3297 reactions and 568 genes.

reaction | equation | compartment | EC | gene rule | PMID
r_2184: octanoate (n-C8:0) transport | octanoate [extracellular] => octanoate [cytoplasm] | several | - | - | -
r_1805: glucose transport, vacuolar | D-glucose [cytoplasm] => D-glucose [vacuole] | several | - | ZYRO0G21648g | -
r_1805_REV: glucose transport, vacuolar (reversible) | D-glucose [vacuole] => D-glucose [cytoplasm] | several | - | ZYRO0G21648g | -
r_4390_REV: beta-glucosidase (methyl-alpha-D-glucoside) (reversible) | D-glucose + methanol => H2O + methyl alpha-D-glucopyranoside | cytoplasm | 3.2.1.21 | - | -
r_4390: beta-glucosidase (methyl-alpha-D-glucoside) | H2O + methyl alpha-D-glucopyranoside => D-glucose + methanol | cytoplasm | 3.2.1.21 | - | -
r_4391: Methanol diffusion | methanol [cytoplasm] => methanol [extracellular] | several | - | - | -
r_4391_REV: Methanol diffusion (reversible) | methanol [extracellular] => methanol [cytoplasm] | several | - | - | -
r_4392_REV: alpha-Methyl-D-glucoside transport via proton symport (reversible) | H+ [cytoplasm] + methyl alpha-D-glucopyranoside [cytoplasm] => H+ [extracellular] + methyl alpha-D-glucopyranoside [extracellular] | several | - | - | -
r_4392: alpha-Methyl-D-glucoside transport via proton symport | H+ [extracellular] + methyl alpha-D-glucopyranoside [extracellular] => H+ [cytoplasm] + methyl alpha-D-glucopyranoside [cytoplasm] | several | - | - | -
r_1809: glycerol-3-phosphate shuttle | glycerol 3-phosphate [cytoplasm] => glycerol 3-phosphate [mitochondrion] | several | - | - | -
r_3958: glycerol 3-phosphate transport, mitochondrion-mitochondrial membrane | glycerol 3-phosphate [mitochondrion] => glycerol 3-phosphate [mitochondrial membrane] | several | - | - | -
r_3958_REV: glycerol 3-phosphate transport, mitochondrion-mitochondrial membrane (reversible) | glycerol 3-phosphate [mitochondrial membrane] => glycerol 3-phosphate [mitochondrion] | several | - | - | -
r_1809_REV: glycerol-3-phosphate shuttle (reversible) | glycerol 3-phosphate [mitochondrion] => glycerol 3-phosphate [cytoplasm] | several | - | - | -
r_3534: glycerol 3-phosphate transport, cytoplasm-ER membrane | glycerol 3-phosphate [cytoplasm] => glycerol 3-phosphate [endoplasmic reticulum membrane] | several | - | - | -
r_3534_REV: glycerol 3-phosphate transport, cytoplasm-ER membrane (reversible) | glycerol 3-phosphate [endoplasmic reticulum membrane] => glycerol 3-phosphate [cytoplasm] | several | - | - | -
r_3581: glycerol 3-phosphate transport, cytoplasm-lipid particle | glycerol 3-phosphate [cytoplasm] => glycerol 3-phosphate [lipid particle] | several | - | - | -
r_3581_REV: glycerol 3-phosphate transport, cytoplasm-lipid particle (reversible) | glycerol 3-phosphate [lipid particle] => glycerol 3-phosphate [cytoplasm] | several | - | - | -
r_1840: hydroxymethylglutaryl-CoA transport | 3-hydroxy-3-methylglutaryl-CoA [cytoplasm] => 3-hydroxy-3-methylglutaryl-CoA [mitochondrion] | several | - | - | -
r_1840_REV: hydroxymethylglutaryl-CoA transport (reversible) | 3-hydroxy-3-methylglutaryl-CoA [mitochondrion] => 3-hydroxy-3-methylglutaryl-CoA [cytoplasm] | several | - | - | -
r_1842: hypoxanthine transport | hypoxanthine [extracellular] => hypoxanthine [cytoplasm] | several | - | - | -
r_1842_REV: hypoxanthine transport (reversible) | hypoxanthine [cytoplasm] => hypoxanthine [extracellular] | several | - | - | -
r_1844: indole-3-acetaldehyde transport | indol-3-ylacetaldehyde [cytoplasm] => indol-3-ylacetaldehyde [mitochondrion] | several | - | - | -
r_1844_REV: indole-3-acetaldehyde transport (reversible) | indol-3-ylacetaldehyde [mitochondrion] => indol-3-ylacetaldehyde [cytoplasm] | several | - | - | -
r_1845: indole-3-acetaldehyde transport | indol-3-ylacetaldehyde [cytoplasm] => indol-3-ylacetaldehyde [extracellular] | several | - | - | -
r_1845_REV: indole-3-acetaldehyde transport (reversible) | indol-3-ylacetaldehyde [extracellular] => indol-3-ylacetaldehyde [cytoplasm] | several | - | - | -
r_1846: indole-3-acetate transport | indole-3-acetate [cytoplasm] => indole-3-acetate [mitochondrion] | several | - | - | -
r_1846_REV: indole-3-acetate transport (reversible) | indole-3-acetate [mitochondrion] => indole-3-acetate [cytoplasm] | several | - | - | -
r_1851: IPC transport | inositol-P-ceramide A (C24) [Golgi] => inositol-P-ceramide A (C24) [endoplasmic reticulum] | several | - | - | -
r_1851_REV: IPC transport (reversible) | inositol-P-ceramide A (C24) [endoplasmic reticulum] => inositol-P-ceramide A (C24) [Golgi] | several | - | - | -
r_1852: IPC transport | inositol-P-ceramide B (C24) [Golgi] => inositol-P-ceramide B (C24) [endoplasmic reticulum] | several | - | - | -
r_1852_REV: IPC transport (reversible) | inositol-P-ceramide B (C24) [endoplasmic reticulum] => inositol-P-ceramide B (C24) [Golgi] | several | - | - | -
r_1853: IPC transport | inositol-P-ceramide B' (C24) [Golgi] => inositol-P-ceramide B' (C24) [endoplasmic reticulum] | several | - | - | -
r_1853_REV: IPC transport (reversible) | inositol-P-ceramide B' (C24) [endoplasmic reticulum] => inositol-P-ceramide B' (C24) [Golgi] | several | - | - | -
r_1854: IPC transport | inositol-P-ceramide C (C24) [Golgi] => inositol-P-ceramide C (C24) [endoplasmic reticulum] | several | - | - | -
r_1854_REV: IPC transport (reversible) | inositol-P-ceramide C (C24) [endoplasmic reticulum] => inositol-P-ceramide C (C24) [Golgi] | several | - | - | -
r_1855: IPC transport | inositol-P-ceramide D (C24) [Golgi] => inositol-P-ceramide D (C24) [endoplasmic reticulum] | several | - | - | -
r_1855_REV: IPC transport (reversible) | inositol-P-ceramide D (C24) [endoplasmic reticulum] => inositol-P-ceramide D (C24) [Golgi] | several | - | - | -
r_1856: IPC transport | inositol-P-ceramide A (C26) [Golgi] => inositol-P-ceramide A (C26) [endoplasmic reticulum] | several | - | - | -
r_1856_REV: IPC transport (reversible) | inositol-P-ceramide A (C26) [endoplasmic reticulum] => inositol-P-ceramide A (C26) [Golgi] | several | - | - | -
r_1857: IPC transport | inositol-P-ceramide B (C26) [Golgi] => inositol-P-ceramide B (C26) [endoplasmic reticulum] | several | - | - | -
r_1857_REV: IPC transport (reversible) | inositol-P-ceramide B (C26) [endoplasmic reticulum] => inositol-P-ceramide B (C26) [Golgi] | several | - | - | -
r_1858: IPC transport | inositol-P-ceramide B' (C26) [Golgi] => inositol-P-ceramide B' (C26) [endoplasmic reticulum] | several | - | - | -
r_1858_REV: IPC transport (reversible) | inositol-P-ceramide B' (C26) [endoplasmic reticulum] => inositol-P-ceramide B' (C26) [Golgi] | several | - | - | -
r_1859: IPC transport | inositol-P-ceramide C (C26) [Golgi] => inositol-P-ceramide C (C26) [endoplasmic reticulum] | several | - | - | -
r_1859_REV: IPC transport (reversible) | inositol-P-ceramide C (C26) [endoplasmic reticulum] => inositol-P-ceramide C (C26) [Golgi] | several | - | - | -
r_1860: IPC transport | inositol-P-ceramide D (C26) [Golgi] => inositol-P-ceramide D (C26) [endoplasmic reticulum] | several | - | - | -
r_1860_REV: IPC transport (reversible) | inositol-P-ceramide D (C26) [endoplasmic reticulum] => inositol-P-ceramide D (C26) [Golgi] | several | - | - | -
r_1863: isoamyl alcohol transport | isoamylol [cytoplasm] => isoamylol [extracellular] | several | - | - | -
r_1863_REV: isoamyl alcohol transport (reversible) | isoamylol [extracellular] => isoamylol [cytoplasm] | several | - | - | -
r_1864: isoamyl alcohol transport | isoamylol [cytoplasm] => isoamylol [mitochondrion] | several | - | - | -
r_1864_REV: isoamyl alcohol transport (reversible) | isoamylol [mitochondrion] => isoamylol [cytoplasm] | several | - | - | -
r_1868: isobutyl alcohol transport | isobutanol [cytoplasm] => isobutanol [extracellular] | several | - | - | -
r_1868_REV: isobutyl alcohol transport (reversible) | isobutanol [extracellular] => isobutanol [cytoplasm] | several | - | - | -
r_1869: isobutyl alcohol transport | isobutanol [cytoplasm] => isobutanol [mitochondrion] | several | - | - | -
r_1869_REV: isobutyl alcohol transport (reversible) | isobutanol [mitochondrion] => isobutanol [cytoplasm] | several | - | - | -
r_1876: L-arabinitol transport | L-arabinitol [extracellular] => L-arabinitol [cytoplasm] | several | - | - | -
r_4489: L-arabinitol:NAD+ 4-oxidoreductase (L-xylulose-forming) | L-arabinitol + NAD => H+ + NADH + L-xylulose | cytoplasm | 1.1.1.12 | - | -
r_1876_REV: L-arabinitol transport (reversible) | L-arabinitol [cytoplasm] => L-arabinitol [extracellular] | several | - | - | -
r_1877: L-arabinoase transport | L-arabinose [extracellular] => L-arabinose [cytoplasm] | several | - | ZYRO0G00286g or ZYRO0A06688g or ZYRO0D13310g | -
r_1877_REV: L-arabinoase transport (reversible) | L-arabinose [cytoplasm] => L-arabinose [extracellular] | several | - | ZYRO0G00286g or ZYRO0A06688g or ZYRO0D13310g | -
r_1884: L-erythro-4-hydroxyglutamate transport | erythro-4-hydroxy-L-glutamic acid [cytoplasm] => erythro-4-hydroxy-L-glutamic acid [mitochondrion] | several | - | - | -
r_1884_REV: L-erythro-4-hydroxyglutamate transport (reversible) | erythro-4-hydroxy-L-glutamic acid [mitochondrion] => erythro-4-hydroxy-L-glutamic acid [cytoplasm] | several | - | - | -
r_1885: L-erythro-4-hydroxyglutamate transport | erythro-4-hydroxy-L-glutamic acid [cytoplasm] => erythro-4-hydroxy-L-glutamic acid [peroxisome] | several | - | - | -
r_1885_REV: L-erythro-4-hydroxyglutamate transport (reversible) | erythro-4-hydroxy-L-glutamic acid [peroxisome] => erythro-4-hydroxy-L-glutamic acid [cytoplasm] | several | - | - | -
r_1887: L-glutamate 5-semialdehyde dehydratase | L-glutamic 5-semialdehyde => 1-pyrroline-5-carboxylate + H+ + H2O | cytoplasm | - | - | -
r_1887_REV: L-glutamate 5-semialdehyde dehydratase (reversible) | 1-pyrroline-5-carboxylate + H+ + H2O => L-glutamic 5-semialdehyde | cytoplasm | - | - | -
r_1895: L-homoserine transport | L-homoserine [extracellular] => L-homoserine [cytoplasm] | several | - | - | -
r_1895_REV: L-homoserine transport (reversible) | L-homoserine [cytoplasm] => L-homoserine [extracellular] | several | - | - | -
r_1908: L-sorbitol transport | L-glucitol [extracellular] => L-glucitol [cytoplasm] | several | - | ZYRO0G00286g or ZYRO0A06688g or ZYRO0D13310g | -
r_1908_REV: L-sorbitol transport (reversible) | L-glucitol [cytoplasm] => L-glucitol [extracellular] | several | - | ZYRO0G00286g or ZYRO0A06688g or ZYRO0D13310g | -
r_1932: mannan transport | mannan [cytoplasm] => mannan [endoplasmic reticulum] | several | - | - | -
r_1932_REV: mannan transport (reversible) | mannan [endoplasmic reticulum] => mannan [cytoplasm] | several | - | - | -
r_1995: palmitoyl-CoA transport | palmitoyl-CoA [cytoplasm] => palmitoyl-CoA [endoplasmic reticulum] | several | - | - | -
r_1995_REV: palmitoyl-CoA transport (reversible) | palmitoyl-CoA [endoplasmic reticulum] => palmitoyl-CoA [cytoplasm] | several | - | - | -
r_3517: palmitoyl-CoA transport, cytoplasm-ER membrane | palmitoyl-CoA [cytoplasm] => palmitoyl-CoA [endoplasmic reticulum membrane] | several | - | - | -
r_3517_REV: palmitoyl-CoA transport, cytoplasm-ER membrane (reversible) | palmitoyl-CoA [endoplasmic reticulum membrane] => palmitoyl-CoA [cytoplasm] | several | - | - | -
r_3577: palmitoyl-CoA transport, cytoplasm-lipid particle | palmitoyl-CoA [cytoplasm] => palmitoyl-CoA [lipid particle] | several | - | - | -
r_3577_REV: palmitoyl-CoA transport, cytoplasm-lipid particle (reversible) | palmitoyl-CoA [lipid particle] => palmitoyl-CoA [cytoplasm] | several | - | - | -
r_2022: protoporphyrinogen IX transport | protoporphyrinogen [cytoplasm] => protoporphyrinogen [mitochondrion] | several | - | - | -
r_2022_REV: protoporphyrinogen IX transport (reversible) | protoporphyrinogen [mitochondrion] => protoporphyrinogen [cytoplasm] | several | - | - | -
r_2023: PRPP transport | PRPP [cytoplasm] => PRPP [mitochondrion] | several | - | - | -
r_2023_REV: PRPP transport (reversible) | PRPP [mitochondrion] => PRPP [cytoplasm] | several | - | - | -
r_2026: pyridoxamine kinase | ATP + pyridoxamine => ADP + H+ + pyridoxamine 5'-phosphate | cytoplasm | - | - | -
r_2027: pyridoxamine phosphatase | H2O + pyridoxamine 5'-phosphate => phosphate + pyridoxamine | cytoplasm | - | - | -
r_2053: squalene transport | squalene [cytoplasm] => squalene [endoplasmic reticulum] | several | - | - | -
r_2053_REV: squalene transport (reversible) | squalene [endoplasmic reticulum] => squalene [cytoplasm] | several | - | - | -
r_2054: squalene-2,3-epoxide transport | (S)-2,3-epoxysqualene [endoplasmic reticulum] => (S)-2,3-epoxysqualene [cytoplasm] | several | - | - | -
r_2054_REV: squalene-2,3-epoxide transport (reversible) | (S)-2,3-epoxysqualene [cytoplasm] => (S)-2,3-epoxysqualene [endoplasmic reticulum] | several | - | - | -
r_2074: thymidine kinase (ATP:thymidine) | ATP + thymidine => ADP + dTMP + H+ | cytoplasm | - | - | -
r_2075: thymidine transport | thymidine [extracellular] => thymidine [cytoplasm] | several | - | - | -
r_2075_REV: thymidine transport (reversible) | thymidine [cytoplasm] => thymidine [extracellular] | several | - | - | -
r_2080: trehalose vacuolar transport | trehalose [cytoplasm] => trehalose [vacuole] | several | - | - | -
r_2080_REV: trehalose vacuolar transport (reversible) | trehalose [vacuole] => trehalose [cytoplasm] | several | - | - | -
r_2084: tryptophol transport | tryptophol [cytoplasm] => tryptophol [extracellular] | several | - | - | -
r_2084_REV: tryptophol transport (reversible) | tryptophol [extracellular] => tryptophol [cytoplasm] | several | - | - | -
r_2085: tryptophol transport | tryptophol [cytoplasm] => tryptophol [mitochondrion] | several | - | - | -
r_2085_REV: tryptophol transport (reversible) | tryptophol [mitochondrion] => tryptophol [cytoplasm] | several | - | - | -
r_2101: xanthine transport | 9H-xanthine [extracellular] => 9H-xanthine [cytoplasm] | several | - | - | -
r_2101_REV: xanthine transport (reversible) | 9H-xanthine [cytoplasm] => 9H-xanthine [extracellular] | several | - | - | -
r_2136: 14-demethyllanosterol transport | 14-demethyllanosterol [extracellular] => 14-demethyllanosterol [cytoplasm] | several | - | - | -
r_2136_REV: 14-demethyllanosterol transport (reversible) | 14-demethyllanosterol [cytoplasm] => 14-demethyllanosterol [extracellular] | several | - | - | -
r_2190: butyrate (n-C4:0) transport | butyrate [extracellular] => butyrate [cytoplasm] | several | - | ZYRO0A01474g | -
r_2229: butyrate (n-C4:0) transport, cytoplasm-peroxisome | butyrate [cytoplasm] => butyrate [peroxisome] | several | - | - | -
r_2229_REV: butyrate (n-C4:0) transport, cytoplasm-peroxisome (reversible) | butyrate [peroxisome] => butyrate [cytoplasm] | several | - | - | -
r_2190_REV: butyrate (n-C4:0) transport (reversible) | butyrate [cytoplasm] => butyrate [extracellular] | several | - | ZYRO0A01474g | -
r_2191: hexanoate (n-C6:0) transport | hexanoate [extracellular] => hexanoate [cytoplasm] | several | - | ZYRO0A01474g | -
r_2230: hexanoate (n-C6:0) transport, cytoplasm-peroxisome | hexanoate [cytoplasm] => hexanoate [peroxisome] | several | - | - | -
r_2230_REV: hexanoate (n-C6:0) transport, cytoplasm-peroxisome (reversible) | hexanoate [peroxisome] => hexanoate [cytoplasm] | several | - | - | -
r_2191_REV: hexanoate (n-C6:0) transport (reversible) | hexanoate [cytoplasm] => hexanoate [extracellular] | several | - | ZYRO0A01474g | -
r_2812: lysoPC acyltransferase (1-16:0, 2-16:1), mitochondrial membrane | 1-acylglycerophosphocholine (16:0) + palmitoleoyl-CoA(4-) => phosphatidylcholine (1-16:0, 2-16:1) + coenzyme A | mitochondrial membrane | - | - | -
r_3781_REV: phosphatidylcholine (1-16:0, 2-16:1) transport, ER membrane-mitochondrial membrane (reversible) | phosphatidylcholine (1-16:0, 2-16:1) [mitochondrial membrane] => phosphatidylcholine (1-16:0, 2-16:1) [endoplasmic reticulum membrane] | several | - | - | -
r_3731: phosphatidylcholine (1-16:0, 2-16:1) transport, ER membrane-lipid particle | phosphatidylcholine (1-16:0, 2-16:1) [endoplasmic reticulum membrane] => phosphatidylcholine (1-16:0, 2-16:1) [lipid particle] | several | - | - | -
r_3731_REV: phosphatidylcholine (1-16:0, 2-16:1) transport, ER membrane-lipid particle (reversible) | phosphatidylcholine (1-16:0, 2-16:1) [lipid particle] => phosphatidylcholine (1-16:0, 2-16:1) [endoplasmic reticulum membrane] | several | - | - | -
r_3781: phosphatidylcholine (1-16:0, 2-16:1) transport, ER membrane-mitochondrial membrane | phosphatidylcholine (1-16:0, 2-16:1) [endoplasmic reticulum membrane] => phosphatidylcholine (1-16:0, 2-16:1) [mitochondrial membrane] | several | - | - | -
r_3877: phosphatidylcholine (1-16:0, 2-16:1) transport, ER membrane-cell envelope | phosphatidylcholine (1-16:0, 2-16:1) [endoplasmic reticulum membrane] => phosphatidylcholine (1-16:0, 2-16:1) [cell envelope] | several | - | - | -
r_3877_REV: phosphatidylcholine (1-16:0, 2-16:1) transport, ER membrane-cell envelope (reversible) | phosphatidylcholine (1-16:0, 2-16:1) [cell envelope] => phosphatidylcholine (1-16:0, 2-16:1) [endoplasmic reticulum membrane] | several | - | - | -
r_2813: lysoPC acyltransferase (1-16:0, 2-18:1), mitochondrial membrane | 1-acylglycerophosphocholine (16:0) + oleoyl-CoA => phosphatidylcholine (1-16:0, 2-18:1) + coenzyme A | mitochondrial membrane | - | - | -
r_3785_REV: phosphatidylcholine (1-16:0, 2-18:1) transport, ER membrane-mitochondrial membrane (reversible) | phosphatidylcholine (1-16:0, 2-18:1) [mitochondrial membrane] => phosphatidylcholine (1-16:0, 2-18:1) [endoplasmic reticulum membrane] | several | - | - | -
r_3735: phosphatidylcholine (1-16:0, 2-18:1) transport, ER membrane-lipid particle | phosphatidylcholine (1-16:0, 2-18:1) [endoplasmic reticulum membrane] => phosphatidylcholine (1-16:0, 2-18:1) [lipid particle] | several | - | - | -
r_3735_REV: phosphatidylcholine (1-16:0, 2-18:1) transport, ER membrane-lipid particle (reversible) | phosphatidylcholine (1-16:0, 2-18:1) [lipid particle] => phosphatidylcholine (1-16:0, 2-18:1) [endoplasmic reticulum membrane] | several | - | - | -
r_3785: phosphatidylcholine (1-16:0, 2-18:1) transport, ER membrane-mitochondrial membrane | phosphatidylcholine (1-16:0, 2-18:1) [endoplasmic reticulum membrane] => phosphatidylcholine (1-16:0, 2-18:1) [mitochondrial membrane] | several | - | - | -
r_3881: phosphatidylcholine (1-16:0, 2-18:1) transport, ER membrane-cell envelope | phosphatidylcholine (1-16:0, 2-18:1) [endoplasmic reticulum membrane] => phosphatidylcholine (1-16:0, 2-18:1) [cell envelope] | several | - | - | -
r_3881_REV: phosphatidylcholine (1-16:0, 2-18:1) transport, ER membrane-cell envelope (reversible) | phosphatidylcholine (1-16:0, 2-18:1) [cell envelope] => phosphatidylcholine (1-16:0, 2-18:1) [endoplasmic reticulum membrane] | several | - | - | -
r_2814: lysoPC acyltransferase (1-16:1, 2-16:1), mitochondrial membrane | 1-acylglycerophosphocholine (16:1) + palmitoleoyl-CoA(4-) => phosphatidylcholine (1-16:1, 2-16:1) + coenzyme A | mitochondrial membrane | - | - | -
r_3782_REV: phosphatidylcholine (1-16:1, 2-16:1) transport, ER membrane-mitochondrial membrane (reversible) | phosphatidylcholine (1-16:1, 2-16:1) [mitochondrial membrane] => phosphatidylcholine (1-16:1, 2-16:1) [endoplasmic reticulum membrane] | several | - | - | -
r_3732: phosphatidylcholine (1-16:1, 2-16:1) transport, ER membrane-lipid particle | phosphatidylcholine (1-16:1, 2-16:1) [endoplasmic reticulum membrane] => phosphatidylcholine (1-16:1, 2-16:1) [lipid particle] | several | - | - | -
r_3732_REV: phosphatidylcholine (1-16:1, 2-16:1) transport, ER membrane-lipid particle (reversible) | phosphatidylcholine (1-16:1, 2-16:1) [lipid particle] => phosphatidylcholine (1-16:1, 2-16:1) [endoplasmic reticulum membrane] | several | - | - | -
r_3782: phosphatidylcholine (1-16:1, 2-16:1) transport, ER membrane-mitochondrial membrane | phosphatidylcholine (1-16:1, 2-16:1) [endoplasmic reticulum membrane] => phosphatidylcholine (1-16:1, 2-16:1) [mitochondrial membrane] | several | - | - | -
r_3878: phosphatidylcholine (1-16:1, 2-16:1) transport, ER membrane-cell envelope | phosphatidylcholine (1-16:1, 2-16:1) [endoplasmic reticulum membrane] => phosphatidylcholine (1-16:1, 2-16:1) [cell envelope] | several | - | - | -
r_3878_REV: phosphatidylcholine (1-16:1, 2-16:1) transport, ER membrane-cell envelope (reversible) | phosphatidylcholine (1-16:1, 2-16:1) [cell envelope] => phosphatidylcholine (1-16:1, 2-16:1) [endoplasmic reticulum membrane] | several | - | - | -
r_2815: lysoPC acyltransferase (1-16:1, 2-18:1), mitochondrial membrane | 1-acylglycerophosphocholine (16:1) + oleoyl-CoA => phosphatidylcholine (1-16:1, 2-18:1) + coenzyme A | mitochondrial membrane | - | - | -
r_3786_REV: phosphatidylcholine (1-16:1, 2-18:1) transport, ER membrane-mitochondrial membrane (reversible) | phosphatidylcholine (1-16:1, 2-18:1) [mitochondrial membrane] => phosphatidylcholine (1-16:1, 2-18:1) [endoplasmic reticulum membrane] | several | - | - | -
r_3736: phosphatidylcholine (1-16:1, 2-18:1) transport, ER membrane-lipid particle | phosphatidylcholine (1-16:1, 2-18:1) [endoplasmic reticulum membrane] => phosphatidylcholine (1-16:1, 2-18:1) [lipid particle] | several | - | - | -
r_3736_REV: phosphatidylcholine (1-16:1, 2-18:1) transport, ER membrane-lipid particle (reversible) | phosphatidylcholine (1-16:1, 2-18:1) [lipid particle] => phosphatidylcholine (1-16:1, 2-18:1) [endoplasmic reticulum membrane] | several | - | - | -
r_3786: phosphatidylcholine (1-16:1, 2-18:1) transport, ER membrane-mitochondrial membrane | phosphatidylcholine (1-16:1, 2-18:1) [endoplasmic reticulum membrane] => phosphatidylcholine (1-16:1, 2-18:1) [mitochondrial membrane] | several | - | - | -
r_3882: phosphatidylcholine (1-16:1, 2-18:1) transport, ER membrane-cell envelope | phosphatidylcholine (1-16:1, 2-18:1) [endoplasmic reticulum membrane] => phosphatidylcholine (1-16:1, 2-18:1) [cell envelope] | several | - | - | -
r_3882_REV: phosphatidylcholine (1-16:1, 2-18:1) transport, ER membrane-cell envelope (reversible) | phosphatidylcholine (1-16:1, 2-18:1) [cell envelope] => phosphatidylcholine (1-16:1, 2-18:1) [endoplasmic reticulum membrane] | several | - | - | -
r_2816: lysoPC acyltransferase (1-18:0, 2-16:1), mitochondrial membrane | 1-acylglycerophosphocholine (18:0) + palmitoleoyl-CoA(4-) => phosphatidylcholine (1-18:0, 2-16:1) + coenzyme A | mitochondrial membrane | - | - | -
r_3783_REV: phosphatidylcholine (1-18:0, 2-16:1) transport, ER membrane-mitochondrial membrane (reversible) | phosphatidylcholine (1-18:0, 2-16:1) [mitochondrial membrane] => phosphatidylcholine (1-18:0, 2-16:1) [endoplasmic reticulum membrane] | several | - | - | -
r_3733: phosphatidylcholine (1-18:0, 2-16:1) transport, ER membrane-lipid particle | phosphatidylcholine (1-18:0, 2-16:1) [endoplasmic reticulum membrane] => phosphatidylcholine (1-18:0, 2-16:1) [lipid particle] | several | - | - | -
r_3733_REV: phosphatidylcholine (1-18:0, 2-16:1) transport, ER membrane-lipid particle (reversible) | phosphatidylcholine (1-18:0, 2-16:1) [lipid particle] => phosphatidylcholine (1-18:0, 2-16:1) [endoplasmic reticulum membrane] | several | - | - | -
r_3783: phosphatidylcholine (1-18:0, 2-16:1) transport, ER membrane-mitochondrial membrane | phosphatidylcholine (1-18:0, 2-16:1) [endoplasmic reticulum membrane] => phosphatidylcholine (1-18:0, 2-16:1) [mitochondrial membrane] | several | - | - | -
r_3879: phosphatidylcholine (1-18:0, 2-16:1) transport, ER membrane-cell envelope | phosphatidylcholine (1-18:0, 2-16:1) [endoplasmic reticulum membrane] => phosphatidylcholine (1-18:0, 2-16:1) [cell envelope] | several | - | - | -
r_3879_REV: phosphatidylcholine (1-18:0, 2-16:1) transport, ER membrane-cell envelope (reversible) | phosphatidylcholine (1-18:0, 2-16:1) [cell envelope] => phosphatidylcholine (1-18:0, 2-16:1) [endoplasmic reticulum membrane] | several | - | - | -
r_2817: lysoPC acyltransferase (1-18:0, 2-18:1), mitochondrial membrane | 1-acylglycerophosphocholine (18:0) + oleoyl-CoA => phosphatidylcholine (1-18:0, 2-18:1) + coenzyme A | mitochondrial membrane | - | - | -
r_3787_REV: phosphatidylcholine (1-18:0, 2-18:1) transport, ER membrane-mitochondrial membrane (reversible) | phosphatidylcholine (1-18:0, 2-18:1) [mitochondrial membrane] => phosphatidylcholine (1-18:0, 2-18:1) [endoplasmic reticulum membrane] | several | - | - | -
r_3737: phosphatidylcholine (1-18:0, 2-18:1) transport, ER membrane-lipid particle | phosphatidylcholine (1-18:0, 2-18:1) [endoplasmic reticulum membrane] => phosphatidylcholine (1-18:0, 2-18:1) [lipid particle] | several | - | - | -
r_3737_REV: phosphatidylcholine (1-18:0, 2-18:1) transport, ER membrane-lipid particle (reversible) | phosphatidylcholine (1-18:0, 2-18:1) [lipid particle] => phosphatidylcholine (1-18:0, 2-18:1) [endoplasmic reticulum membrane] | several | - | - | -
r_3787: phosphatidylcholine (1-18:0, 2-18:1) transport, ER membrane-mitochondrial membrane | phosphatidylcholine (1-18:0, 2-18:1) [endoplasmic reticulum membrane] => phosphatidylcholine (1-18:0, 2-18:1) [mitochondrial membrane] | several | - | - | -
r_3883: phosphatidylcholine (1-18:0, 2-18:1) transport, ER membrane-cell envelope | phosphatidylcholine (1-18:0, 2-18:1) [endoplasmic reticulum membrane] => phosphatidylcholine (1-18:0, 2-18:1) [cell envelope] | several | - | - | -
r_3883_REV: phosphatidylcholine (1-18:0, 2-18:1) transport, ER membrane-cell envelope (reversible) | phosphatidylcholine (1-18:0, 2-18:1) [cell envelope] => phosphatidylcholine (1-18:0, 2-18:1) [endoplasmic reticulum membrane] | several | - | - | -
r_2818: lysoPC acyltransferase (1-18:1, 2-16:1), mitochondrial membrane | 1-acylglycerophosphocholine (18:1) + palmitoleoyl-CoA(4-) => phosphatidylcholine (1-18:1, 2-16:1) + coenzyme A | mitochondrial membrane | - | - | -
r_3784_REV: phosphatidylcholine (1-18:1, 2-16:1) transport, ER membrane-mitochondrial membrane (reversible) | phosphatidylcholine (1-18:1, 2-16:1) [mitochondrial membrane] => phosphatidylcholine (1-18:1, 2-16:1) [endoplasmic reticulum membrane] | several | - | - | -
r_3734: phosphatidylcholine (1-18:1, 2-16:1) transport, ER membrane-lipid particle | phosphatidylcholine (1-18:1, 2-16:1) [endoplasmic reticulum membrane] => phosphatidylcholine (1-18:1, 2-16:1) [lipid particle] | several | - | - | -
r_3734_REV: phosphatidylcholine (1-18:1, 2-16:1) transport, ER membrane-lipid particle (reversible) | phosphatidylcholine (1-18:1, 2-16:1) [lipid particle] => phosphatidylcholine (1-18:1, 2-16:1) [endoplasmic reticulum membrane] | several | - | - | -
r_3784: phosphatidylcholine (1-18:1, 2-16:1) transport, ER membrane-mitochondrial membrane | phosphatidylcholine (1-18:1, 2-16:1) [endoplasmic reticulum membrane] => phosphatidylcholine (1-18:1, 2-16:1) [mitochondrial membrane] | several | - | - | -
r_3880: phosphatidylcholine (1-18:1, 2-16:1) transport, ER membrane-cell envelope | phosphatidylcholine (1-18:1, 2-16:1) [endoplasmic reticulum membrane] => phosphatidylcholine (1-18:1, 2-16:1) [cell envelope] | several | - | - | -
r_3880_REV: phosphatidylcholine (1-18:1, 2-16:1) transport, ER membrane-cell envelope (reversible) | phosphatidylcholine (1-18:1, 2-16:1) [cell envelope] => phosphatidylcholine (1-18:1, 2-16:1) [endoplasmic reticulum membrane] | several | - | - | -
r_2819: lysoPC acyltransferase (1-18:1, 2-18:1), mitochondrial membrane | 1-acylglycerophosphocholine (18:1) + oleoyl-CoA => phosphatidylcholine (1-18:1, 2-18:1) + coenzyme A | mitochondrial membrane | - | - | -
r_3788_REV: phosphatidylcholine (1-18:1, 2-18:1) transport, ER membrane-mitochondrial membrane (reversible) | phosphatidylcholine (1-18:1, 2-18:1) [mitochondrial membrane] => phosphatidylcholine (1-18:1, 2-18:1) [endoplasmic reticulum membrane] | several | - | - | -
r_3738: phosphatidylcholine (1-18:1, 2-18:1) transport, ER membrane-lipid particle | phosphatidylcholine (1-18:1, 2-18:1) [endoplasmic reticulum membrane] => phosphatidylcholine (1-18:1, 2-18:1) [lipid particle] | several | - | - | -
r_3738_REV: phosphatidylcholine (1-18:1, 2-18:1) transport, ER membrane-lipid particle (reversible) | phosphatidylcholine (1-18:1, 2-18:1) [lipid particle] => phosphatidylcholine (1-18:1, 2-18:1) [endoplasmic reticulum membrane] | several | - | - | -
r_3788: phosphatidylcholine (1-18:1, 2-18:1) transport, ER membrane-mitochondrial membrane | phosphatidylcholine (1-18:1, 2-18:1) [endoplasmic reticulum membrane] => phosphatidylcholine (1-18:1, 2-18:1) [mitochondrial membrane] | several | - | - | -
r_3884: phosphatidylcholine (1-18:1, 2-18:1) transport, ER membrane-cell envelope | phosphatidylcholine (1-18:1, 2-18:1) [endoplasmic reticulum membrane] => phosphatidylcholine (1-18:1, 2-18:1) [cell envelope] | several | - | - | -
r_3884_REV: phosphatidylcholine (1-18:1, 2-18:1) transport, ER membrane-cell envelope (reversible) | phosphatidylcholine (1-18:1, 2-18:1) [cell envelope] => phosphatidylcholine (1-18:1, 2-18:1) [endoplasmic reticulum membrane] | several | - | - | -
r_3514: malonyl-CoA transport, cytoplasm-ER membrane | malonyl-CoA [cytoplasm] => malonyl-CoA [endoplasmic reticulum membrane] | several | - | - | -
r_3514_REV: malonyl-CoA transport, cytoplasm-ER membrane (reversible) | malonyl-CoA [endoplasmic reticulum membrane] => malonyl-CoA [cytoplasm] | several | - | - | -
r_3515: lauroyl-CoA transport, cytoplasm-ER membrane | lauroyl-CoA [cytoplasm] => lauroyl-CoA [endoplasmic reticulum membrane] | several | - | - | -
r_3515_REV: lauroyl-CoA transport, cytoplasm-ER membrane (reversible) | lauroyl-CoA [endoplasmic reticulum membrane] => lauroyl-CoA [cytoplasm] | several | - | - | -
r_3575: lauroyl-CoA transport, cytoplasm-lipid particle | lauroyl-CoA [cytoplasm] => lauroyl-CoA [lipid particle] | several | - | - | -
r_3575_REV: lauroyl-CoA transport, cytoplasm-lipid particle (reversible) | lauroyl-CoA [lipid particle] => lauroyl-CoA [cytoplasm] | several | - | - | -
r_3516: myristoyl-CoA transport, cytoplasm-ER membrane | myristoyl-CoA [cytoplasm] => myristoyl-CoA [endoplasmic reticulum membrane] | several | - | - | -
r_3516_REV: myristoyl-CoA transport, cytoplasm-ER membrane (reversible) | myristoyl-CoA [endoplasmic reticulum membrane] => myristoyl-CoA [cytoplasm] | several | - | - | -
r_3576: myristoyl-CoA transport, cytoplasm-lipid particle | myristoyl-CoA [cytoplasm] => myristoyl-CoA [lipid particle] | several | - | - | -
r_3576_REV: myristoyl-CoA transport, cytoplasm-lipid particle (reversible) | myristoyl-CoA [lipid particle] => myristoyl-CoA [cytoplasm] | several | - | - | -
r_3518: palmitoleoyl-CoA transport, cytoplasm-ER membrane | palmitoleoyl-CoA(4-) [cytoplasm] => palmitoleoyl-CoA(4-) [endoplasmic reticulum membrane] | several | - | - | -
r_3518_REV: palmitoleoyl-CoA transport, cytoplasm-ER membrane (reversible) | palmitoleoyl-CoA(4-) [endoplasmic reticulum membrane] => palmitoleoyl-CoA(4-) [cytoplasm] | several | - | - | -
r_3578: palmitoleoyl-CoA transport, cytoplasm-lipid particle | palmitoleoyl-CoA(4-) [cytoplasm] => palmitoleoyl-CoA(4-) [lipid particle] | several | - | - | -
r_3578_REV: palmitoleoyl-CoA transport, cytoplasm-lipid particle (reversible) | palmitoleoyl-CoA(4-) [lipid particle] => palmitoleoyl-CoA(4-) [cytoplasm] | several | - | - | -
r_3670: palmitoleoyl-CoA transport, cytoplasm-mitochondrial membrane | palmitoleoyl-CoA(4-) [cytoplasm] => palmitoleoyl-CoA(4-) [mitochondrial membrane] | several | - | - | -
r_3670_REV: palmitoleoyl-CoA transport, cytoplasm-mitochondrial membrane (reversible) | palmitoleoyl-CoA(4-) [mitochondrial membrane] => palmitoleoyl-CoA(4-) [cytoplasm] | several | - | - | -
r_3520: oleoyl-CoA transport, cytoplasm-ER membrane | oleoyl-CoA [cytoplasm] => oleoyl-CoA [endoplasmic reticulum membrane] | several | - | - | -
r_3520_REV: oleoyl-CoA transport, cytoplasm-ER membrane (reversible) | oleoyl-CoA [endoplasmic reticulum membrane] => oleoyl-CoA [cytoplasm] | several | - | - | -
r_3580: oleoyl-CoA transport, cytoplasm-lipid particle | oleoyl-CoA [cytoplasm] => oleoyl-CoA [lipid particle] | several | - | - | -
r_3580_REV: oleoyl-CoA transport, cytoplasm-lipid particle (reversible) | oleoyl-CoA [lipid particle] => oleoyl-CoA [cytoplasm] | several | - | - | -
r_3671: oleoyl-CoA transport, cytoplasm-mitochondrial membrane | oleoyl-CoA [cytoplasm] => oleoyl-CoA [mitochondrial membrane] | several | - | - | -
r_3671_REV: oleoyl-CoA transport, cytoplasm-mitochondrial membrane (reversible) | oleoyl-CoA [mitochondrial membrane] => oleoyl-CoA [cytoplasm] | several | - | - | -
r_3521: icosanoyl-CoA transport, cytoplasm-ER membrane | icosanoyl-CoA [cytoplasm] => icosanoyl-CoA [endoplasmic reticulum membrane] | several | - | - | -
r_3521_REV: icosanoyl-CoA transport, cytoplasm-ER membrane (reversible) | icosanoyl-CoA [endoplasmic reticulum membrane] => icosanoyl-CoA [cytoplasm] | several | - | - | -
r_3612_REV: icosanoyl-CoA transport, cell envelope-cytoplasm (reversible) | icosanoyl-CoA [cytoplasm] => icosanoyl-CoA [cell envelope] | several | - | - | -
r_3612: icosanoyl-CoA transport, cell envelope-cytoplasm | icosanoyl-CoA [cell envelope] => icosanoyl-CoA [cytoplasm] | several | - | - | -
r_3538: CTP transport, cytoplasm-ER membrane | CTP [cytoplasm] => CTP [endoplasmic reticulum membrane] | several | - | - | -
r_3538_REV: CTP transport, cytoplasm-ER membrane (reversible) | CTP [endoplasmic reticulum membrane] => CTP [cytoplasm] | several | - | - | -
r_3541: CDP-ethanolamine transport, cytoplasm-ER membrane | CDP-ethanolamine [cytoplasm] => CDP-ethanolamine [endoplasmic reticulum membrane] | several | - | - | -
r_3541_REV: CDP-ethanolamine transport, cytoplasm-ER membrane (reversible) | CDP-ethanolamine [endoplasmic reticulum membrane] => CDP-ethanolamine [cytoplasm] | several | - | - | -
r_3542: CDP-choline transport, cytoplasm-ER membrane | CDP-choline [cytoplasm] => CDP-choline [endoplasmic reticulum membrane] | several | - | - | -
r_3542_REV: CDP-choline transport, cytoplasm-ER membrane (reversible) | CDP-choline [endoplasmic reticulum membrane] => CDP-choline [cytoplasm] | several | - | - | -
r_3562: 1-phosphatidyl-1D-myo-inositol (1-16:0, 2-16:1) transport, cytoplasm-ER membrane | 1-phosphatidyl-1D-myo-inositol (1-16:0, 2-16:1) [cytoplasm] => 1-phosphatidyl-1D-myo-inositol (1-16:0, 2-16:1) [endoplasmic reticulum membrane] | several | - | - | -
r_3805: 1-phosphatidyl-1D-myo-inositol (1-16:0, 2-16:1) transport, ER membrane-Golgi membrane | 1-phosphatidyl-1D-myo-inositol (1-16:0, 2-16:1) [endoplasmic reticulum membrane] => 1-phosphatidyl-1D-myo-inositol (1-16:0, 2-16:1) [Golgi membrane] | several | - | - | -
r_3805_REV: 1-phosphatidyl-1D-myo-inositol (1-16:0, 2-16:1) transport, ER membrane-Golgi membrane (reversible) | 1-phosphatidyl-1D-myo-inositol (1-16:0, 2-16:1) [Golgi membrane] => 1-phosphatidyl-1D-myo-inositol (1-16:0, 2-16:1) [endoplasmic reticulum membrane] | several | - | - | -
r_3837: 1-phosphatidyl-1D-myo-inositol (1-16:0, 2-16:1) transport, ER membrane-vacuolar membrane | 1-phosphatidyl-1D-myo-inositol (1-16:0, 2-16:1) [endoplasmic reticulum membrane] => 1-phosphatidyl-1D-myo-inositol (1-16:0, 2-16:1) [vacuolar membrane] | several | - | - | -
r_3837_REV: 1-phosphatidyl-1D-myo-inositol (1-16:0, 2-16:1) transport, ER membrane-vacuolar membrane (reversible) | 1-phosphatidyl-1D-myo-inositol (1-16:0, 2-16:1) [vacuolar membrane] => 1-phosphatidyl-1D-myo-inositol (1-16:0, 2-16:1) [endoplasmic reticulum membrane] | several | - | - | -
r_3869: 1-phosphatidyl-1D-myo-inositol (1-16:0, 2-16:1) transport, ER membrane-cell envelope | 1-phosphatidyl-1D-myo-inositol (1-16:0, 2-16:1) [endoplasmic reticulum membrane] => 1-phosphatidyl-1D-myo-inositol (1-16:0, 2-16:1) [cell envelope] | several | - | - | -
r_3869_REV: 1-phosphatidyl-1D-myo-inositol (1-16:0, 2-16:1) transport, ER membrane-cell envelope (reversible) | 1-phosphatidyl-1D-myo-inositol (1-16:0, 2-16:1) [cell envelope] => 1-phosphatidyl-1D-myo-inositol (1-16:0, 2-16:1) [endoplasmic reticulum membrane] | several | - | - | -
r_3929: 1-phosphatidyl-1D-myo-inositol (1-16:0, 2-16:1) transport, ER membrane-nucleus | 1-phosphatidyl-1D-myo-inositol (1-16:0, 2-16:1) [endoplasmic reticulum membrane] => 1-phosphatidyl-1D-myo-inositol (1-16:0, 2-16:1) [nucleus] | several | - | - | -
r_3929_REV: 1-phosphatidyl-1D-myo-inositol (1-16:0, 2-16:1) transport, ER membrane-nucleus (reversible) | 1-phosphatidyl-1D-myo-inositol (1-16:0, 2-16:1) [nucleus] => 1-phosphatidyl-1D-myo-inositol (1-16:0, 2-16:1) [endoplasmic reticulum membrane] | several | - | - | -
r_3562_REV: 1-phosphatidyl-1D-myo-inositol (1-16:0, 2-16:1) transport, cytoplasm-ER membrane (reversible) | 1-phosphatidyl-1D-myo-inositol (1-16:0, 2-16:1) [endoplasmic reticulum membrane] => 1-phosphatidyl-1D-myo-inositol (1-16:0, 2-16:1) [cytoplasm] | several | - | - | -
r_3563: 1-phosphatidyl-1D-myo-inositol (1-16:1, 2-16:1) transport, cytoplasm-ER membrane | 1-phosphatidyl-1D-myo-inositol (1-16:1, 2-16:1) [cytoplasm] => 1-phosphatidyl-1D-myo-inositol (1-16:1, 2-16:1) [endoplasmic reticulum membrane] | several | - | - | -
r_3806: 1-phosphatidyl-1D-myo-inositol (1-16:1, 2-16:1) transport, ER membrane-Golgi membrane | 1-phosphatidyl-1D-myo-inositol (1-16:1, 2-16:1) [endoplasmic reticulum membrane] => 1-phosphatidyl-1D-myo-inositol (1-16:1, 2-16:1) [Golgi membrane] | several | - | - | -
r_3806_REV: 1-phosphatidyl-1D-myo-inositol (1-16:1, 2-16:1) transport, ER membrane-Golgi membrane (reversible) | 1-phosphatidyl-1D-myo-inositol (1-16:1, 2-16:1) [Golgi membrane] => 1-phosphatidyl-1D-myo-inositol (1-16:1, 2-16:1) [endoplasmic reticulum membrane] | several | - | - | -
r_3838: 1-phosphatidyl-1D-myo-inositol (1-16:1, 2-16:1) transport, ER membrane-vacuolar membrane | 1-phosphatidyl-1D-myo-inositol (1-16:1, 2-16:1) [endoplasmic reticulum membrane] => 1-phosphatidyl-1D-myo-inositol (1-16:1, 2-16:1) [vacuolar membrane] | several | - | - | -